Organism: Cardamine hirsuta
Source: MapMan bin assignment (PLAZA 5.0)

Genes assigned to this bin (1):
- CARHR106750

MapMan bin: Protein modification > glycosylation > N-linked glycosylation > dolichol-phosphate biosynthesis > polyprenol reductase (PPRD)
Identifier: 18.1.1.1.1
Parent bin: Protein modification > glycosylation > N-linked glycosylation > dolichol-phosphate biosynthesis
